Organism: Kosakonia cowanii JCM 10956 = DSM 18146. Proteins placed by automatic annotation (unreviewed entries).

Sub-pathway: D-ribose 5-phosphate from D-ribulose 5-phosphate (non-oxidative stage)
Step 1 of 1: ribose-5-phosphate isomerase (EC 5.3.1.6). Genes: rpiA (BWI95_06190, A0A807LF28)
  aldehydo-D-ribose 5-phosphate = D-ribulose 5-phosphate [RHEA:14657]

Sub-pathway: D-glyceraldehyde 3-phosphate and beta-D-fructose 6-phosphate from D-ribose 5-phosphate and D-xylulose 5-phosphate (non-oxidative stage)
Step 2 of 3: transaldolase (EC 2.2.1.2). Genes: tal (BWI95_02175, A0A807L8F3), tal (BWI95_21945, A0A830ZA14)
  D-sedoheptulose 7-phosphate + D-glyceraldehyde 3-phosphate = D-erythrose 4-phosphate + beta-D-fructose 6-phosphate [RHEA:17053]

Sub-pathway: D-ribulose 5-phosphate from D-glucose 6-phosphate (oxidative stage)
Step 2 of 3: 6-phosphogluconolactonase (EC 3.1.1.31). Genes: pgl (BWI95_12600, A0A807LII3)
  6-phospho-D-glucono-1,5-lactone + H2O = 6-phospho-D-gluconate + H(+) [RHEA:12556]
Step 3 of 3: phosphogluconate dehydrogenase (NADP(+)-dependent, decarboxylating) (EC 1.1.1.44). Genes: BWI95_20010 (A0A807LN18)
  6-phospho-D-gluconate + NADP(+) = D-ribulose 5-phosphate + CO2 + NADPH [RHEA:10116]

Pathway: pentose phosphate pathway (carbohydrate degradation) in Kosakonia cowanii JCM 10956 = DSM 18146.
